Protein biosynthesis > mRNA quality control > NMD Nonsense-Mediated Decay > effector protein (SMG7)
Physcomitrium patens, MapMan bin assignment (PLAZA 5.0)

Identifier: 17.3.2.6
Parent bin: Protein biosynthesis > mRNA quality control > NMD Nonsense-Mediated Decay

Genes assigned to this bin (2):
- LOC112288341 (nonsense-mediated mRNA decay factor SMG7)
- LOC112284926 (uncharacterized LOC112284926)
